Organism: Glossina brevipalpis. Proteins placed by automatic annotation (unreviewed entries).

Member: dihydropyrimidine dehydrogenase (NADP(+)) (EC 1.3.1.2). Genes: GBRI015470 (A0A1A9WDB6)
  5,6-dihydrouracil + NADP(+) = uracil + NADPH + H(+) [RHEA:18093]

Pathway: beta-alanine biosynthesis (amino-acid biosynthesis) in Glossina brevipalpis.
